A pathway in Equus caballus.

Interactions (the order is not curated; it follows the arrows of the diagram):
1. S-adenosylmethionine -> AS3MT
2. AS3MT -> SAH
3. GSH -> GSTO1
4. GSTO1 -> GSSG
5. (MT-ND1, SDHA, COA3, UQCRFS1, ATP1A1) -> O2·– [mitochondria] (dashed line)
6. O2·– [mitochondria] -> O2·– [mitochondria] (dashed line)
7. O2·– [mitochondria] -> H₂O₂ [mitochondria] (promoted by SOD2 [mitochondria]; dashed line)
8. O2·– [mitochondria] -> VDAC1 (dashed line)
9. H₂O₂ [mitochondria] is linked to H₂O₂
10. H₂O₂ -> H₂O (promoted by CAT)
11. VDAC1 -> O₂·–
12. O₂·– -> H₂O₂ (promoted by SOD1)
13. Arsenic -> Arsenic(5+)
14. Arsenic(5+) + GSH => Arsenic(3+) + GSSG
15. Arsenic(3+) => MMA (V) (catalysed by AS3MT)
16. MMA (V) => MMA (III) (catalysed by GSTO1)
17. MMA (III) -| SDHA [mitochondria]
18. MMA (III) -| COA3 [mitochondria]
19. MMA (III) => DMA (V) (catalysed by AS3MT)
20. DMA (V) + GSH => DMA (III) + GSSG
21. DMA (III) -| UQCRFS1 [mitochondria]
22. ROS -> Activation of oncogenic pathways (dashed line)

Also drawn, without a connecting line: Mitochondrial dysfunction [mitochondria]

Genes and proteins (11): ND1, VDAC1, SDHA, COA3, SOD2, UQCRFS1, CAT, GSTO1, SOD1, AS3MT, ATP1A1

Metabolites: ROS, MMA (V), Arsenic, MMA (III), S-adenosylmethionine, DMA (III), Arsenic(3+), O2·–, Arsenic(5+), GSSG, GSH, H₂O, SAH, DMA (V), H₂O₂, O₂·–

Pathway name: Arsenic metabolism and reactive oxygen species generation
Equus caballus pathway, WikiPathways WP5233
This pathway was inferred from Homo sapiens pathway WP5233.gpml (WP5233_r139842) with a 83.0% conversion rate.
Classified as: classic metabolic pathway; cancer

This pathway represents the arsenic-induced ROS formation which may lead to carcinogenic effects.

Linked pathways: OXPHOS
References:
- Jomova K et al. (2011) Arsenic: toxicity, oxidative stress and human disease. J Appl Toxicol. PMID 21321970